Organism: Derxia gummosa DSM 723. Proteins placed by automatic annotation (unreviewed entries).

Sub-pathway: sn-glycerol 3-phosphate from glycerol
Step 1 of 1: glycerol kinase (EC 2.7.1.30). Genes: glpK (A0A8B6X5W0)
  glycerol + ATP = sn-glycerol 3-phosphate + ADP + H(+) [RHEA:21644]

Pathway: glycerol degradation via glycerol kinase pathway (polyol metabolism) in Derxia gummosa DSM 723.
